A KEGG organism pathway
Organism: Ligilactobacillus acidipiscis (Prokaryotes > Bacteria > Bacilli > Ligilactobacillus)
Projected from a reference pathway through KEGG orthologs, so not all of it need apply to this organism.

Reactions:
- Pyruvate => (S)-2-Acetolactate. (S)-2-Acetolactate + CO2 <=> 2 Pyruvate (R00226, EC 2.2.1.6). Catalysed by acetolactate synthase I/II/III large subunit: LAC1533_0714.
- (S)-2-Acetolactate => (R)-Acetoin. (S)-2-Acetolactate <=> (R)-Acetoin + CO2 (R02948, EC 4.1.1.5). Catalysed by acetolactate decarboxylase: LAC1533_0715.

Compounds on the reference map, across all species:
Pyruvate; Acetyl-CoA; L-Glutamate; 2-Oxoglutarate; Acetate; Glyoxylate; Propanoyl-CoA; 2-Oxobutanoate; cis-Aconitate; Itaconate; Itaconyl-CoA; 4-Methylene-L-glutamate; (R)-Acetoin; (3S)-Citramalyl-CoA; 4-Methylene-L-glutamine; Mesaconate; 2-Methylmaleate; trans-Aconitate; (R)-2-Methylmalate; (S)-2-Methylmalate; 2-Hydroxyglutarate; Propanoyl phosphate; L-threo-3-Methylaspartate; (S)-2-Acetolactate; L-erythro-3-Methylmalyl-CoA; 2-Methylfumaryl-CoA; L-threo-3-Methylmalate; Methyloxaloacetate; D-threo-3-Methylmalate; D-erythro-3-Methylmalate; Parapyruvate; 4-Hydroxy-4-methylglutamate; 4-Methylene-2-oxoglutarate; 4-Methyl-L-glutamate; 2-Hydroxyparaconate

The pathway described above: C5-Branched dibasic acid metabolism - Ligilactobacillus acidipiscis
KEGG pathway laca00660
Class: Metabolism > Carbohydrate metabolism

Related pathways:
- Glycolysis / Gluconeogenesis; Citrate cycle (TCA cycle); Alanine, aspartate and glutamate metabolism; Valine, leucine and isoleucine biosynthesis; Pyruvate metabolism; Propanoate metabolism; Nicotinate and nicotinamide metabolism
